A KEGG organism pathway
Organism: Oceanicoccus sagamiensis (Prokaryotes > Bacteria > other Gammaproteobacteria > Oceanicoccus)
Genes are placed on KEGG's reference pathway by orthology. The organism may not use every step.

Genes:
- BST96_13830: hypothetical protein [K12373; EC 3.2.1.52]

Name of this pathway: Other glycan degradation - Oceanicoccus sagamiensis
KEGG pathway osg00511
Class: Metabolism > Glycan biosynthesis and metabolism
